A KEGG organism pathway
Organism: Alistipes shahii (Prokaryotes > Bacteria > Bacteroidota > Alistipes)
The steps and any description are KEGG's general ones. This genome's genes are matched to them by orthology.

Reaction sequence 1
1) D-Fructose 6-phosphate <=> D-Mannose 6-phosphate. D-Mannose 6-phosphate <=> D-Fructose 6-phosphate (R00772, EC 5.3.1.8). Catalysed by mannose-6-phosphate isomerase: AL1_08260.
2) D-Mannose 6-phosphate <=> D-Mannose 1-phosphate (R01818, EC 5.4.2.8). Catalysed by phosphomannomutase: AL1_05120.
3) D-Mannose 1-phosphate <=> GDP-mannose. GTP + D-Mannose 1-phosphate <=> Diphosphate + GDP-mannose (R00885, EC 2.7.7.13). Catalysed by mannose-1-phosphate guanylyltransferase: AL1_30410.

Reaction sequence 2 (genes listed for only part of it)
1) D-Fructose 6-phosphate => D-Glucosamine 6-phosphate. L-Glutamine + D-Fructose 6-phosphate <=> L-Glutamate + D-Glucosamine 6-phosphate (R00768, EC 2.6.1.16). Catalysed by glutamine---fructose-6-phosphate transaminase (isomerizing): AL1_05080.
2) D-Glucosamine 6-phosphate <=> alpha-D-Glucosamine 1-phosphate. Reaction R02060. No gene is listed for this step.
3) alpha-D-Glucosamine 1-phosphate => N-Acetyl-alpha-D-glucosamine 1-phosphate. Reaction R05332. No gene is listed for this step.
4) N-Acetyl-alpha-D-glucosamine 1-phosphate => UDP-N-acetyl-alpha-D-glucosamine. Reaction R00416. No gene is listed for this step.
5) UDP-N-acetyl-alpha-D-glucosamine => UDP-N-acetyl-3-(1-carboxyvinyl)-D-glucosamine. Phosphoenolpyruvate + UDP-N-acetyl-alpha-D-glucosamine <=> UDP-N-acetyl-3-(1-carboxyvinyl)-D-glucosamine + Orthophosphate (R00660, EC 2.5.1.7). Catalysed by UDP-N-acetylglucosamine 1-carboxyvinyltransferase: AL1_27360.
6) UDP-N-acetyl-3-(1-carboxyvinyl)-D-glucosamine => UDP-N-acetylmuramate. UDP-N-acetylmuramate + NAD+ <=> UDP-N-acetyl-3-(1-carboxyvinyl)-D-glucosamine + NADH + H+ (R03191, EC 1.3.1.98). Catalysed by UDP-N-acetylmuramate dehydrogenase: AL1_25190. Alternatively: UDP-N-acetylmuramate + NADP+ <=> UDP-N-acetyl-3-(1-carboxyvinyl)-D-glucosamine + NADPH + H+ (R03192, EC 1.3.1.98). Catalysed by UDP-N-acetylmuramate dehydrogenase: AL1_25190.

Reaction sequence 3 (genes listed for only part of it)
1) alpha-D-Glucose => alpha-D-Glucose 6-phosphate. ATP + alpha-D-Glucose <=> ADP + alpha-D-Glucose 6-phosphate (R01786, EC 2.7.1.2). Catalysed by glucokinase: AL1_01930, AL1_08270, AL1_11040.
2) alpha-D-Glucose 6-phosphate <=> D-Glucose 1-phosphate. D-Glucose 1-phosphate <=> alpha-D-Glucose 6-phosphate (R00959, EC 5.4.2.2). Catalysed by phosphoglucomutase: AL1_27830.
3) D-Glucose 1-phosphate <=> UDP-glucose. Reaction R00289. No gene is listed for this step.

Reaction sequence 4 (genes listed for only part of it)
1) UDP-glucose => UDP-glucuronate. UDP-glucose + H2O + 2 NAD+ <=> UDP-glucuronate + 2 NADH + 2 H+ (R00286, EC 1.1.1.22). Catalysed by UDPglucose 6-dehydrogenase: AL1_26410.
2) UDP-glucuronate => UDP-D-xylose. UDP-glucuronate <=> UDP-D-xylose + CO2 (R01384, EC 4.1.1.35). Catalysed by UDP-glucuronate decarboxylase: AL1_02430, AL1_27520.
3) UDP-D-xylose <=> UDP-L-arabinose. Reaction R01473. No gene is listed for this step.

Further reactions
  alpha-D-Galactose => alpha-D-Galactose 1-phosphate. ATP + alpha-D-Galactose <=> ADP + alpha-D-Galactose 1-phosphate (R01092, EC 2.7.1.6). Catalysed by galactokinase: AL1_19850.
  D-Glucosamine 6-phosphate => D-Fructose 6-phosphate. D-Glucosamine 6-phosphate + H2O <=> D-Fructose 6-phosphate + Ammonia (R00765, EC 3.5.99.6). Catalysed by glucosamine-6-phosphate deaminase: AL1_08120, AL1_08130.
  UDP-N-acetyl-alpha-D-glucosamine <=> UDP-N-acetyl-D-galactosamine (R00418, EC 5.1.3.7). Catalysed by UDP-N-acetylglucosamine/UDP-N-acetyl-alpha-D-glucosaminouronate 4-epimerase: AL1_18440.
  N-Acetyl-D-glucosamine <=> N-Acetyl-D-mannosamine (R01207, EC 5.1.3.8). Catalysed by N-acylglucosamine 2-epimerase: AL1_14580, AL1_27220.
  Chitobiose => N-Acetyl-D-glucosamine. Chitobiose + H2O <=> 2 N-Acetyl-D-glucosamine (R00022, EC 3.2.1.52). Catalysed by hexosaminidase: AL1_07230, AL1_13760, AL1_13790, AL1_13930, AL1_19260, AL1_25080.
  N-Acetylmuramic acid 6-phosphate <=> N-Acetyl-D-glucosamine 6-phosphate. (R)-Lactate + N-Acetyl-D-glucosamine 6-phosphate <=> N-Acetylmuramic acid 6-phosphate + H2O (R08555, EC 4.2.1.126). Catalysed by N-acetylmuramic acid 6-phosphate etherase: AL1_29880.
  alpha-D-Glucose 6-phosphate <=> beta-D-Fructose 6-phosphate (R02740, EC 5.3.1.9). Catalysed by glucose-6-phosphate isomerase: AL1_21660.
  alpha-D-Glucose 6-phosphate <=> D-Fructose 6-phosphate (R13199, EC 5.3.1.9). Catalysed by glucose-6-phosphate isomerase: AL1_21660.
  D-Glucose 1-phosphate <=> CDP-glucose. CTP + D-Glucose 1-phosphate <=> Diphosphate + CDP-glucose (R00956, EC 2.7.7.33). Catalysed by glucose-1-phosphate cytidylyltransferase: AL1_18350.
  D-Glucose 1-phosphate => dTDP-glucose. dTTP + D-Glucose 1-phosphate <=> Diphosphate + dTDP-glucose (R02328, EC 2.7.7.24). Catalysed by glucose-1-phosphate thymidylyltransferase: AL1_04490, AL1_18590.
  D-Fructose => D-Fructose 6-phosphate. ATP + D-Fructose <=> ADP + D-Fructose 6-phosphate (R00760, EC 2.7.1.4). Catalysed by fructokinase: AL1_25720.

Compounds on the reference map, across all species
UDP-glucose; D-Glucose; UDP-N-acetyl-alpha-D-glucosamine; UDP-alpha-D-galactose; D-Fructose 6-phosphate; D-Fructose; GDP-mannose; D-Glucose 1-phosphate; N-Acetyl-D-glucosamine; D-Mannose; UDP-glucuronate; D-Xylose; UDP-D-xylose; D-Glucuronate; UDP-N-acetyl-D-galactosamine; D-Arabinose; L-Arabinose; alpha-D-Glucose; D-Mannose 6-phosphate; GDP-L-fucose; D-Glucosamine; D-Galacturonate; D-Glucosamine 6-phosphate; N-Acetyl-D-glucosamine 6-phosphate; GDP-glucose; alpha-D-Galactose 1-phosphate; Chitin; ADP-glucose; CDP-glucose; UDP-D-galacturonate; D-Mannose 1-phosphate; N-Acetyl-D-mannosamine; alpha-D-Glucose 6-phosphate; Pectin; Chitosan; dTDP-glucose; UDP-L-arabinose; GDP-D-mannuronate; alpha-D-Galactose; L-Fucose; UDP-N-acetylmuramate; N-Acetyl-D-galactosamine; UDP-N-acetyl-D-mannosamine; UDP-apiose; Chitobiose; D-Galactosamine; GDP-L-galactose; 1,4-beta-D-Xylan; Arabinan; N-Acetylmuramate; L-Fucose 1-phosphate; UDP-alpha-D-galactofuranose; alpha-D-Xylose 1-phosphate; beta-L-Arabinose 1-phosphate; 1-Phospho-alpha-D-galacturonate; N-Acetyl-D-mannosamine 6-phosphate; N-Acetyl-alpha-D-glucosamine 1-phosphate; UDP-N-acetyl-3-(1-carboxyvinyl)-D-glucosamine; D-Glucuronate 1-phosphate; D-Glucosaminide; alpha-D-Glucosamine 1-phosphate; N-Acetyl-D-galactosamine 6-phosphate; D-Galactosamine 6-phosphate; UDP-6-sulfoquinovose; GDP-L-gulose; alpha-D-Arabinopyranose 1-phosphate; N-Acetylmuramic acid 6-phosphate; GDP-D-arabinopyranose; N-Acetyl-alpha-D-galactosamine 1-phosphate; UDP-L-arabinofuranose; 1,6-Anhydro-N-acetyl-beta-muramate; N-Acetylmuramic acid alpha-1-phosphate; alpha-D-Galactosamine 1-phosphate

The pathway described above: Amino sugar and nucleotide sugar metabolism - Alistipes shahii
KEGG pathway ash00520
Class: Metabolism > Glycan biosynthesis and metabolism

Modules complete in this genome
  GDP-Man biosynthesis, Fru-6P => GDP-Man (M01000)

Related pathways
  Glycolysis / Gluconeogenesis; Pentose and glucuronate interconversions; Fructose and mannose metabolism; Galactose metabolism; Ascorbate and aldarate metabolism; Starch and sucrose metabolism; Streptomycin biosynthesis; Polyketide sugar unit biosynthesis; Acarbose and validamycin biosynthesis; Lipopolysaccharide biosynthesis; Biosynthesis of various nucleotide sugars; Peptidoglycan biosynthesis
